MapMan bin: Cell wall organisation > cellulose > cellulose synthase complex (CSC) > microtubule-dependent CSC insertion > regulatory protein (CMU)
Species: Brachypodium distachyon
Database: MapMan bin assignment (PLAZA 5.0)
Identifier: 21.1.1.4.3
Parent bin: Cell wall organisation > cellulose > cellulose synthase complex (CSC) > microtubule-dependent CSC insertion

Genes assigned to this bin (2):
- Bradi3g01078
- LOC100826447 (kinesin light chain)
